# Necroptosis - Lonchura striata (white-rumped munia)
KEGG pathway lsr04217
Organism: Lonchura striata (white-rumped munia) (Eukaryotes > Animals > Birds > Passeriformes)
Genes are placed on KEGG's reference pathway by orthology. The organism may not use every step.
Class: Cellular Processes > Cell growth and death

Necroptosis is a programmed form of necrosis. It can be initiated by different stimuli, such as tumor necrosis factor (TNF), TNF-related apoptosis-inducing ligand (TRAIL), Fas ligand (FasL), interferon (IFN), LPS, viral DNA or RNA, DNA-damage agent and requires the kinase activity of receptor-interacting protein 1 (RIPK1) and RIPK3. Its execution involves ROS generation, calcium overload, the opening of the mitochondrial permeability transition pore, mitochondrial fission, inflammatory response and chromatinolysis. Necroptosis participates in many pathogenesis of diseases, including neurological diseases, retinal disorders, acute kidney injury, inflammatory diseases and microbial infections.

## Interactions and regulation (reference wiring, genes placed by orthology)
- Key: -> activation, -| inhibition, => induced expression, =| repressed expression, --- binding, -+- dissociation, ..> indirect effect, -/- lost interaction, ... state change.
- CYBB -> CAMK2D group (CAMK2D, CAMK2B, CAMK2G, CAMK2A)
- CAMK2D group -> the complex of SLC25A4/SLC25A6/SLC25A5 + VDAC1/VDAC2/VDAC3 + PPID (indirect effect)
- 110483403 [TNF] -> TNFRSF1A
- TNFRSF1A -> TRADD
- TRADD --- TRAF2/TRAF5; RIPK1
- TRAF2/TRAF5 --- the complex of BIRC2/XIAP + SHARPIN group (SHARPIN, RNF31, 110479466 [SHARPIN], 110482412 [SHARPIN])
- the complex of BIRC2/XIAP + SHARPIN group -| RIPK1 (ubiquitination)
- TNFSF10 -> 110468677 [TNFRSF10A_B]/110480329 [TNFRSF10A_B]
- 110468677 [TNFRSF10A_B]/110480329 [TNFRSF10A_B] -> RIPK1
- SHARPIN group --- BIRC2/XIAP; SPATA2
- SPATA2 -> CYLD/110475163 [CYLD]/110480285 [CYLD]
- CYLD/110475163 [CYLD]/110480285 [CYLD] -> RIPK1
- FADD --- CASP8/110484625 [CASP8]
- CASP8/110484625 [CASP8] -| CYLD/110475163 [CYLD]/110480285 [CYLD]; RIPK1
- CFLAR -| CASP8/110484625 [CASP8]
- the complex of VDAC1/VDAC2/VDAC3 + PPID --- SLC25A4/SLC25A6/SLC25A5
- FASLG -> FAS
- IFNG/110470691 [IFNA]/110484216 [IFNB] -> IFNAR1/IFNAR2/IFNGR1
- IFNAR1/IFNAR2/IFNGR1 -> JAK1 group (JAK1, JAK2, JAK3, TYK2)
- JAK1 group -> STAT1 group (STAT1, STAT2, STAT3, STAT4, STAT6, 110471843 [STAT5B])
- STAT1 group => EIF2AK2; RIPK1
- RIPK1 -| SLC25A4/SLC25A6/SLC25A5 (indirect effect)
- EIF2AK2 -> RIPK1
- 116184785 [IRF9] --- STAT1 group
- USP21 -> RIPK1
- SQSTM1 -> RIPK1
- HSP90AA1/HSP90AB1/110481174 [HSP90A] -> RIPK1
- Calcium cation -> PLA2G4A group (PLA2G4A, PLA2G4B, 110472153 [PLA2G4], 110472154 [PLA2G4], 110472155 [PLA2G4], 110472156 [PLA2G4], 110472157 [PLA2G4], 110472158 [PLA2G4], 110472159 [PLA2G4], 110472160 [PLA2G4]); CAPN1/CAPN11/110483833 [CAPN2]
- MAPK8/MAPK10/MAPK9 -| FTH1/110481429 [FTH1] (indirect effect)
- PARP1 -> Calcium cation
- CAPN1/CAPN11/110483833 [CAPN2] -> BID
- BID -> BAX
- BAX -> AIFM1
- TLR3 -> TICAM1
- BCL2 -| BAX
- HSP90AA1/HSP90AB1/110481174 [HSP90A] -> MLKL
- MLKL -> PGAM5
- PGAM5 -> DNM1L (dephosphorylation)
- MACROH2A2 group (MACROH2A2, H2AX, H2AZ2, MACROH2A1, H2AZ1, 110471541 [H2A], 110474900 [H2A], 110483164 [H2A], 110483165 [H2A], 110483166 [H2A], 116184597 [H2A]) --- the complex of AIFM1 + PPIA
- CHMP2B group (CHMP2B, CHMP4B, CHMP4C, CHMP6, VPS4A, VPS4B, CHMP1A, CHMP1B, CHMP5, CHMP7) --- MLKL
- MLKL -> TRPM7

## Genes
- 110483403: tumor necrosis factor-like [K03156]
- TNFRSF1A (110480833): tumor necrosis factor receptor superfamily member 1A [K03158]
- TRADD (110473030): LOW QUALITY PROTEIN: tumor necrosis factor receptor type 1-associated DEATH domain protein [K03171]
- TRAF2 (110472193): TNF receptor-associated factor 2 isoform X1 [K03173; EC 2.3.2.27]
- TRAF5 (110479943): TNF receptor-associated factor 5 isoform X1 [K09849]
- RIPK1 (110478243): receptor-interacting serine/threonine-protein kinase 1 [K02861; EC 2.7.11.1]
- BIRC2 (110470015): baculoviral IAP repeat-containing protein 2 [K16060]
- XIAP (110480473): E3 ubiquitin-protein ligase XIAP [K04725; EC 2.3.2.27]
- SHARPIN (110479468): ranBP-type and C3HC4-type zinc finger-containing protein 1 [K10630; EC 2.3.2.31]
- RNF31 (110481021): E3 ubiquitin-protein ligase RNF31 [K11974; EC 2.3.2.31]
- 110479466: ranBP-type and C3HC4-type zinc finger-containing protein 1-like [K20894]
- 110482412: sharpin [K20894]
- SPATA2 (110475236): spermatogenesis-associated protein 2 [K17595]
- 110475163: ubiquitin carboxyl-terminal hydrolase CYLD [K08601; EC 3.4.19.12]
- 110480285: ubiquitin carboxyl-terminal hydrolase CYLD [K08601; EC 3.4.19.12]
- CYLD (110484398): ubiquitin carboxyl-terminal hydrolase CYLD isoform X1 [K08601; EC 3.4.19.12]
- FADD (110485062): FAS-associated death domain protein [K02373]
- CASP8 (110484576): caspase-8 [K04398; EC 3.4.22.61]
- 110484625: caspase-8 [K04398; EC 3.4.22.61]
- CFLAR (110484600): CASP8 and FADD-like apoptosis regulator [K04724]
- CYBB (110483221): cytochrome b-245 heavy chain [K21421; EC 1.-.-.-]
- CAMK2D (110471178): calcium/calmodulin-dependent protein kinase type II subunit delta isoform X1 [K04515; EC 2.7.11.17]
- CAMK2B (110478273): calcium/calmodulin-dependent protein kinase type II subunit beta [K04515; EC 2.7.11.17]
- CAMK2G (110480733): calcium/calmodulin-dependent protein kinase type II subunit gamma isoform X2 [K04515; EC 2.7.11.17]
- CAMK2A (110482768): calcium/calmodulin-dependent protein kinase type II subunit alpha [K04515; EC 2.7.11.17]
- SLC25A4 (110476947): ADP/ATP translocase 1 [K05863]
- SLC25A6 (110479392): ADP/ATP translocase 3 [K05863]
- SLC25A5 (110480478): ADP/ATP translocase 2 [K05863]
- PPID (110475441): peptidyl-prolyl cis-trans isomerase D [K05864; EC 5.2.1.8]
- VDAC1 (110481045): non-selective voltage-gated ion channel VDAC1 [K05862]
- VDAC2 (110471741): voltage-dependent anion-selective channel protein 2 [K15040]
- VDAC3 (110473410): voltage-dependent anion-selective channel protein 3 isoform X1 [K15041]
- GLUD1 (110473558): glutamate dehydrogenase 1, mitochondrial [K00261; EC 1.4.1.3]
- 110476953: glutamine synthetase isoform X2 [K01915; EC 6.3.1.2]
- GLUL (110479016): glutamine synthetase isoform X1 [K01915; EC 6.3.1.2]
- 110467632: glycogen phosphorylase, muscle form-like [K00688; EC 2.4.1.1]
- PYGB (110472808): glycogen phosphorylase, brain form [K00688; EC 2.4.1.1]
- PYGL (110474776): glycogen phosphorylase, liver form [K00688; EC 2.4.1.1]
- MAPK8 (110475182): mitogen-activated protein kinase 8 isoform X1 [K04440; EC 2.7.11.24]
- MAPK10 (110480954): mitogen-activated protein kinase 10 isoform X1 [K04440; EC 2.7.11.24]
- MAPK9 (110482776): mitogen-activated protein kinase 9 isoform X1 [K04440; EC 2.7.11.24]
- 110481429: ferritin, higher subunit [K00522; EC 1.16.3.1]
- FTH1 (110484929): ferritin heavy chain [K00522; EC 1.16.3.1]
- PLA2G4A (110467822): cytosolic phospholipase A2 [K16342; EC 3.1.1.4]
- PLA2G4B (110472112): cytosolic phospholipase A2 beta [K16342; EC 3.1.1.4]
- 110472153: cytosolic phospholipase A2 epsilon [K16342; EC 3.1.1.4]
- 110472154: cytosolic phospholipase A2 epsilon-like [K16342; EC 3.1.1.4]
- 110472155: cytosolic phospholipase A2 epsilon-like [K16342; EC 3.1.1.4]
- 110472156: cytosolic phospholipase A2 epsilon [K16342; EC 3.1.1.4]
- 110472157: cytosolic phospholipase A2 epsilon [K16342; EC 3.1.1.4]
- 110472158: cytosolic phospholipase A2 epsilon [K16342; EC 3.1.1.4]
- 110472159: cytosolic phospholipase A2 epsilon [K16342; EC 3.1.1.4]
- 110472160: cytosolic phospholipase A2 zeta [K16342; EC 3.1.1.4]
- CAPN1 (110478839): calpain-1 catalytic subunit [K01367; EC 3.4.22.52]
- CAPN11 (110481680): calpain-11 [K01367; EC 3.4.22.52]
- 110483833: calpain-2 catalytic subunit [K03853; EC 3.4.22.53]
- SMPD1 (110474971): sphingomyelin phosphodiesterase [K12350; EC 3.1.4.12]
- MLKL (110476371): mixed lineage kinase domain-like protein [K08849; EC 2.7.11.1]
- PGAM5 (110478088): serine/threonine-protein phosphatase PGAM5, mitochondrial isoform X1 [K15637; EC 3.1.3.16]
- DNM1L (110480969): dynamin-1-like protein isoform X1 [K17065; EC 3.6.5.5]
- 110478285: interleukin-1 receptor antagonist protein [K04519]
- CHMP2B (110476403): charged multivesicular body protein 2b [K12192]
- CHMP4B (110475934): charged multivesicular body protein 4b [K12194]
- CHMP4C (110481793): charged multivesicular body protein 4c [K24782]
- CHMP6 (110472443): charged multivesicular body protein 6 [K12195]
- VPS4A (110468817): vacuolar protein sorting-associated protein 4A [K12196]
- VPS4B (110470705): vacuolar protein sorting-associated protein 4B isoform X1 [K12196]
- CHMP1A (110468824): charged multivesicular body protein 1a [K12197]
- CHMP1B (110474368): charged multivesicular body protein 1b [K12197]
- CHMP5 (110469721): charged multivesicular body protein 5 [K12198]
- CHMP7 (110480332): charged multivesicular body protein 7 isoform X1 [K15053]
- TRPM7 (110474258): transient receptor potential cation channel subfamily M member 7 isoform X1 [K04982; EC 2.7.11.1]
- HMGB1 (110476748): high mobility group protein B1 [K10802]
- TNFSF10 (110480362): tumor necrosis factor ligand superfamily member 10 [K04721]
- 110468677: tumor necrosis factor receptor superfamily member 26 [K04722]
- 110480329: tumor necrosis factor receptor superfamily member 10B [K04722]
- FASLG (110478980): tumor necrosis factor ligand superfamily member 6 [K04389]
- FAS (110475612): tumor necrosis factor receptor superfamily member 6 [K04390]
- 110470691: interferon omega-1 [K05414]
- 110484216: interferon [K05415]
- IFNG (110479845): interferon gamma [K04687]
- IFNAR1 (110474945): interferon alpha/beta receptor 1 [K05130]
- IFNAR2 (110474946): interferon alpha/beta receptor 2 [K05131]
- IFNGR1 (110483306): interferon gamma receptor 1 [K05132]
- JAK1 (110473260): LOW QUALITY PROTEIN: tyrosine-protein kinase JAK1 [K11217; EC 2.7.10.2]
- JAK2 (110471247): tyrosine-protein kinase JAK2 isoform X1 [K04447; EC 2.7.10.2]
- JAK3 (110482487): tyrosine-protein kinase JAK3 [K11218; EC 2.7.10.2]
- TYK2 (110483410): non-receptor tyrosine-protein kinase TYK2 [K11219; EC 2.7.10.2]
- STAT1 (110471109): signal transducer and activator of transcription 1-alpha/beta [K11220]
- STAT2 (110477089): signal transducer and activator of transcription 2 [K11221]
- STAT3 (110471842): signal transducer and activator of transcription 3 [K04692]
- STAT4 (110471108): signal transducer and activator of transcription 4 [K11222]
- 110471843: signal transducer and activator of transcription 5B [K11224]
- STAT6 (110477067): signal transducer and activator of transcription 6 [K11225]
- 116184785: interferon regulatory factor 9-like [K04693]
- EIF2AK2 (110469407): interferon-induced, double-stranded RNA-activated protein kinase isoform X1 [K16195; EC 2.7.11.1]
- TLR4 (110482234): toll-like receptor 4 [K10160]
- TICAM1 (110477892): TIR domain-containing adapter molecule 1 [K05842]
- TLR3 (110485041): toll-like receptor 3 [K05401]
- USP21 (110479049): LOW QUALITY PROTEIN: ubiquitin carboxyl-terminal hydrolase 21 [K21634; EC 3.4.19.12]
- SQSTM1 (110482713): sequestosome-1 isoform X1 [K14381]
- HSP90AA1 (110476439): heat shock protein HSP 90-alpha [K04079]
- 110481174: heat shock protein HSP 90-alpha [K04079]
- HSP90AB1 (110481693): LOW QUALITY PROTEIN: heat shock protein HSP 90-beta [K04079]
- TNFAIP3 (110483298): tumor necrosis factor alpha-induced protein 3 [K11859; EC 3.4.19.12]
- PARP1 (110473966): poly [ADP-ribose] polymerase 1 [K24070; EC 2.4.2.30]
- BID (110482645): BH3-interacting domain death agonist [K04726]
- BAX (110481417): apoptosis regulator BAX [K02159]
- AIFM1 (110480101): apoptosis-inducing factor 1, mitochondrial isoform X1 [K04727; EC 1.-.-.-]
- MACROH2A2 (110469891): core histone macro-H2A.2 [K11251]
- H2AX (110470484): histone H2AX [K11251]
- 110471541: histone H2A type 2-B [K11251]
- 110474900: histone H2A [K11251]
- H2AZ2 (110478279): histone H2A.V [K11251]
- MACROH2A1 (110481077): core histone macro-H2A.1 isoform X1 [K11251]
- H2AZ1 (110481596): histone H2A.Z [K11251]
- 110483164: histone H2A [K11251]
- 110483165: histone H2A-IV [K11251]
- 110483166: histone H2A.J [K11251]
- 116184597: histone H2A type 2-C [K11251]
- PPIA (110478301): peptidyl-prolyl cis-trans isomerase A [K03767; EC 5.2.1.8]
- BCL2 (110470703): apoptosis regulator Bcl-2 [K02161]
